D-ribose degradation in Aerococcus christensenii

Class: Carbohydrate metabolism. Proteins placed by automatic annotation (unreviewed entries).

Sub-pathway: D-ribose 5-phosphate from beta-D-ribopyranose
Step 2 of 2: ribokinase (EC 2.7.1.15). Genes: rbsK (CYJ27_01015, A0A2I1K8U5)
  D-ribose + ATP = D-ribose 5-phosphate + ADP + H(+) [RHEA:13697]
